# Cell cycle organisation > DNA replication > maturation > flap structure-specific endonuclease (FEN1)

Organism: Physcomitrium patens
Source: MapMan bin assignment (PLAZA 5.0)

Genes assigned to this bin (2):
- LOC112288818 (flap endonuclease 1-A)
- LOC112293771 (flap endonuclease 1-B)

Identifier: 13.2.4.2
Parent bin: Cell cycle organisation > DNA replication > maturation
